A KEGG organism pathway
Organism: Melioribacter roseus (Prokaryotes > Bacteria > Ignavibacteriota > Melioribacter)
Projected from a reference pathway through KEGG orthologs, so not all of it need apply to this organism.

[Reaction sequence 1]
(1) alpha-D-Glucose => alpha-D-Glucose 6-phosphate. ATP + alpha-D-Glucose <=> ADP + alpha-D-Glucose 6-phosphate (R01786, EC 2.7.1.2). Catalysed by glucokinase: MROS_0755, MROS_1584, MROS_1915.
(2) alpha-D-Glucose 6-phosphate <=> D-Fructose 6-phosphate (R13199, EC 5.3.1.9). Catalysed by glucose/mannose-6-phosphate isomerase: MROS_2578.
(3) D-Fructose 6-phosphate => D-Fructose 1,6-bisphosphate. ATP + D-Fructose 6-phosphate <=> ADP + D-Fructose 1,6-bisphosphate (R00756, EC 2.7.1.11). Catalysed by ATP-dependent phosphofructokinase / diphosphate-dependent phosphofructokinase: MROS_1432, MROS_2233.
(4) D-Fructose 1,6-bisphosphate <=> Glycerone phosphate + D-Glyceraldehyde 3-phosphate (R01068, EC 4.1.2.13). Catalysed by fructose-bisphosphate aldolase, class II: MROS_0675.
(5) Glycerone phosphate <=> D-Glyceraldehyde 3-phosphate. D-Glyceraldehyde 3-phosphate <=> Glycerone phosphate (R01015, EC 5.3.1.1). Catalysed by triosephosphate isomerase (TIM): MROS_1843.
(6) D-Glyceraldehyde 3-phosphate <=> 3-Phospho-D-glyceroyl phosphate. D-Glyceraldehyde 3-phosphate + Orthophosphate + NAD+ <=> 3-Phospho-D-glyceroyl phosphate + NADH + H+ (R01061, EC 1.2.1.12). Catalysed by glyceraldehyde 3-phosphate dehydrogenase (phosphorylating): MROS_1920.
(7) 3-Phospho-D-glyceroyl phosphate <=> 3-Phospho-D-glycerate. ATP + 3-Phospho-D-glycerate <=> ADP + 3-Phospho-D-glyceroyl phosphate (R01512, EC 2.7.2.3). Catalysed by phosphoglycerate kinase: MROS_1921.
(8) 3-Phospho-D-glycerate <=> 2-Phospho-D-glycerate. 2-Phospho-D-glycerate <=> 3-Phospho-D-glycerate (R01518, EC 5.4.2.11). Catalysed by 2,3-bisphosphoglycerate-dependent phosphoglycerate mutase: MROS_0684.
(9) 2-Phospho-D-glycerate <=> Phosphoenolpyruvate. 2-Phospho-D-glycerate <=> Phosphoenolpyruvate + H2O (R00658, EC 4.2.1.11). Catalysed by enolase 1/2/3: MROS_0349.
(10) Phosphoenolpyruvate => Pyruvate. ATP + Pyruvate <=> ADP + Phosphoenolpyruvate (R00200, EC 2.7.1.40). Catalysed by pyruvate kinase: MROS_1384.

[Reaction sequence 2]
(1) Oxaloacetate => Phosphoenolpyruvate. ATP + Oxaloacetate <=> ADP + Phosphoenolpyruvate + CO2 (R00341, EC 4.1.1.49). Catalysed by phosphoenolpyruvate carboxykinase (ATP): MROS_1372, MROS_1560.
(2) Phosphoenolpyruvate <=> 2-Phospho-D-glycerate. Reaction R00658 (MROS_0349), as in step 9 of reaction sequence 1.
(3) 2-Phospho-D-glycerate <=> 3-Phospho-D-glycerate. Reaction R01518 (MROS_0684), as in step 8 of reaction sequence 1.
(4) 3-Phospho-D-glycerate <=> 3-Phospho-D-glyceroyl phosphate. Reaction R01512 (MROS_1921), as in step 7 of reaction sequence 1.
(5) 3-Phospho-D-glyceroyl phosphate <=> D-Glyceraldehyde 3-phosphate. Reaction R01061 (MROS_1920), as in step 6 of reaction sequence 1.
(6) D-Glyceraldehyde 3-phosphate <=> Glycerone phosphate. Reaction R01015 (MROS_1843), as in step 5 of reaction sequence 1.
(7) Glycerone phosphate + D-Glyceraldehyde 3-phosphate <=> D-Fructose 1,6-bisphosphate. Reaction R01068 (MROS_0675), as in step 4 of reaction sequence 1.
(8) D-Fructose 1,6-bisphosphate => D-Fructose 6-phosphate. D-Fructose 1,6-bisphosphate + H2O <=> D-Fructose 6-phosphate + Orthophosphate (R00762, EC 3.1.3.11). Catalysed by fructose-1,6-bisphosphatase I: MROS_1556.

[Reaction sequence 3]
(1) Pyruvate + Thiamin diphosphate => 2-(alpha-Hydroxyethyl)thiamine diphosphate. Pyruvate + Thiamin diphosphate <=> 2-(alpha-Hydroxyethyl)thiamine diphosphate + CO2 (R00014, EC 1.2.4.1). Catalysed by pyruvate dehydrogenase E1 component: MROS_0859.
(2) 2-(alpha-Hydroxyethyl)thiamine diphosphate + Enzyme N6-(lipoyl)lysine <=> [Dihydrolipoyllysine-residue acetyltransferase] S-acetyldihydrolipoyllysine + Thiamin diphosphate (R03270, EC 1.2.4.1). Catalysed by pyruvate dehydrogenase E1 component: MROS_0859.
(3) [Dihydrolipoyllysine-residue acetyltransferase] S-acetyldihydrolipoyllysine <=> Acetyl-CoA + Enzyme N6-(dihydrolipoyl)lysine. Acetyl-CoA + Enzyme N6-(dihydrolipoyl)lysine <=> CoA + [Dihydrolipoyllysine-residue acetyltransferase] S-acetyldihydrolipoyllysine (R02569, EC 2.3.1.12). Catalysed by pyruvate dehydrogenase E2 component (dihydrolipoyllysine-residue acetyltransferase): MROS_0858, MROS_2259.
  Alternative to steps 1-3: Pyruvate => Acetyl-CoA. Pyruvate + CoA + NAD+ <=> Acetyl-CoA + CO2 + NADH + H+ (R00209, EC 1.2.1.104). Catalysed by pyruvate dehydrogenase E1 component: MROS_0859; dihydrolipoyl dehydrogenase: MROS_0857; pyruvate dehydrogenase E2 component (dihydrolipoyllysine-residue acetyltransferase): MROS_0858, MROS_2259. Alternatively: 2 Reduced ferredoxin + Acetyl-CoA + CO2 + 2 H+ <=> 2 Oxidized ferredoxin + Pyruvate + CoA (R01196, EC 1.2.7.1, 1.2.7.11). Catalysed by 2-oxoglutarate/2-oxoacid ferredoxin oxidoreductase subunit alpha: MROS_1977, MROS_2262; 2-oxoglutarate/2-oxoacid ferredoxin oxidoreductase subunit beta: MROS_1978, MROS_2263; pyruvate-ferredoxin/flavodoxin oxidoreductase: MROS_2663. Alternatively: Pyruvate + CoA + Oxidized flavodoxin <=> Acetyl-CoA + CO2 + Reduced flavodoxin (R10866, EC 1.2.8.1). Catalysed by pyruvate-ferredoxin/flavodoxin oxidoreductase: MROS_2663.
(4) Enzyme N6-(dihydrolipoyl)lysine <=> Enzyme N6-(lipoyl)lysine. Enzyme N6-(dihydrolipoyl)lysine + NAD+ <=> Enzyme N6-(lipoyl)lysine + NADH + H+ (R07618, EC 1.8.1.4). Catalysed by dihydrolipoyl dehydrogenase: MROS_0857.

[Further reactions]
  alpha-D-Glucose <=> beta-D-Glucose (R01602, EC 5.1.3.3). Catalysed by aldose 1-epimerase: MROS_0032, MROS_0959, MROS_2843.
  beta-D-Glucose => beta-D-Glucose 6-phosphate. ATP + beta-D-Glucose <=> ADP + beta-D-Glucose 6-phosphate (R01600, EC 2.7.1.2). Catalysed by glucokinase: MROS_0755, MROS_1584, MROS_1915.
  alpha-D-Glucose 6-phosphate <=> beta-D-Glucose 6-phosphate (R02739, EC 5.3.1.9). Catalysed by glucose/mannose-6-phosphate isomerase: MROS_2578.
  alpha-D-Glucose 6-phosphate <=> beta-D-Fructose 6-phosphate (R02740, EC 5.3.1.9). Catalysed by glucose/mannose-6-phosphate isomerase: MROS_2578.
  D-Fructose 6-phosphate <=> D-Fructose 1,6-bisphosphate. Diphosphate + D-Fructose 6-phosphate <=> Orthophosphate + D-Fructose 1,6-bisphosphate (R00764, EC 2.7.1.90). Catalysed by ATP-dependent phosphofructokinase / diphosphate-dependent phosphofructokinase: MROS_1432, MROS_2233.
  Pyruvate <=> Phosphoenolpyruvate. ATP + Pyruvate + H2O <=> AMP + Phosphoenolpyruvate + Orthophosphate (R00199, EC 2.7.9.2). Catalysed by pyruvate, water dikinase: MROS_2798.
  Pyruvate <=> Phosphoenolpyruvate. ATP + Pyruvate + Orthophosphate <=> AMP + Phosphoenolpyruvate + Diphosphate (R00206, EC 2.7.9.1). Catalysed by pyruvate, orthophosphate dikinase: MROS_1835.
  Acetyl-CoA => Acetate. ATP + Acetate + CoA <=> ADP + Acetyl-CoA + Orthophosphate (R00229, EC 6.2.1.13). Catalysed by acetate---CoA ligase (ADP-forming): MROS_1085.
  Acetate => Acetyl-CoA. ATP + Acetate + CoA <=> AMP + Diphosphate + Acetyl-CoA (R00235, EC 6.2.1.1). Catalysed by acetyl-CoA synthetase: MROS_2210.
  D-Glucose 1-phosphate => alpha-D-Glucose. D-Glucose 1-phosphate + H2O <=> alpha-D-Glucose + Orthophosphate (R00947, EC 3.1.3.10). Catalysed by glucose-1-phosphatase: MROS_1273.

This pathway is Glycolysis / Gluconeogenesis - Melioribacter roseus.
KEGG pathway mro00010
Class: Metabolism > Carbohydrate metabolism

[Modules complete in this genome]
  Glycolysis, core module involving three-carbon compounds (M00002)
  Gluconeogenesis, oxaloacetate => fructose-6P (M00003)
  Glycolysis (Embden-Meyerhof pathway), glucose => pyruvate (M00001)
  Pyruvate oxidation, pyruvate => acetyl-CoA (M00307)
